Organism: Altericroceibacterium spongiae. Proteins placed by automatic annotation (unreviewed entries).

Sub-pathway: L-glutamate from L-proline
Step 2 of 2: L-glutamate gamma-semialdehyde dehydrogenase (EC 1.2.1.88); proline dehydrogenase (EC 1.5.5.2). Genes: putA (D6851_05005, A0A420EPI4)
  L-glutamate 5-semialdehyde + NAD(+) + H2O = L-glutamate + NADH + 2 H(+) [RHEA:30235]
  L-proline + a quinone = (S)-1-pyrroline-5-carboxylate + a quinol + H(+) [RHEA:23784]

Pathway: L-proline degradation into L-glutamate (amino-acid degradation) in Altericroceibacterium spongiae.
